1-deoxy-D-xylulose 5-phosphate biosynthesis in Nocardiopsis flavescens

Class: Metabolic intermediate biosynthesis. Proteins placed by automatic annotation (unreviewed entries).

Sub-pathway: 1-deoxy-D-xylulose 5-phosphate from D-glyceraldehyde 3-phosphate and pyruvate
Step 1 of 1: 1-deoxy-D-xylulose-5-phosphate synthase (EC 2.2.1.7). Genes: dxs (SAMN05421803_11388, A0A1M6PI25)
  D-glyceraldehyde 3-phosphate + pyruvate + H(+) = 1-deoxy-D-xylulose 5-phosphate + CO2 [RHEA:12605]
